RNA processing > pre-RNA splicing > U12-type-intron-specific minor spliceosome > U11 small nuclear ribonucleoprotein particle (snRNP) > protein factor (U11-35K)
Glycine max, MapMan bin assignment (MapMan store resource 533)

Identifier: 16.1.2.1.1
Parent bin: RNA processing > pre-RNA splicing > U12-type-intron-specific minor spliceosome > U11 small nuclear ribonucleoprotein particle (snRNP)

Genes assigned to this bin (2):
- LOC100807978 (U11/U12 small nuclear ribonucleoprotein 35 kDa protein)
- LOC100814109 (U11/U12 small nuclear ribonucleoprotein 35 kDa protein)
